16bestgem Fragilariopsis cylindrus: TCA cycle III (animals)
Organism: Fragilariopsis cylindrus
8 reactions and 29 genes.

1. fumarase precursor (FUMHYDR-RXN)
   (S)-malate ⇌ fumarate + H2O  (cytosol)
   Genes: (FRACYDRAFT_209986) or (FRACYDRAFT_180252) or (FRACYDRAFT_208253) or (FRACYDRAFT_184776)

2. Beta-ketoglutaric-isocitric carboxylase (ISOCITRATE-DEHYDROGENASE-NAD+-RXN)
   D-threo-isocitrate + NAD+ → 2-oxoglutarate + CO2 + NADH  (cytosol)
   Genes: (FRACYDRAFT_261575) or (FRACYDRAFT_136216) or (FRACYDRAFT_165357)

3. 2-oxoglutarate dehydrogenase complex (2OXOGLUTARATEDEH-RXN)
   2-oxoglutarate + CoA + NAD+ → succinyl-CoA + CO2 + NADH  (cytosol)
   Genes: (FRACYDRAFT_232580) or (FRACYDRAFT_186500) or (FRACYDRAFT_269253) or (FRACYDRAFT_271375)

4. mitochondrial succinyl-CoA synthetase alpha subunit (SUCCCOASYN-RXN)
   CoA + ATP + succinate ⇌ succinyl-CoA + ADP + phosphate  (cytosol)
   Genes: (FRACYDRAFT_276978 and FRACYDRAFT_226444) or (FRACYDRAFT_269015) or (FRACYDRAFT_226444) or (FRACYDRAFT_276978)

5. Succinate:CoA ligase (GDP-forming) (SUCCINATE--COA-LIGASE-GDP-FORMING-RXN)
   succinate + GTP + CoA ⇌ succinyl-CoA + GDP + phosphate  (cytosol)
   Genes: (FRACYDRAFT_276978 and FRACYDRAFT_226444) or (FRACYDRAFT_269015) or (FRACYDRAFT_226444) or (FRACYDRAFT_276978)

6. malate dehydrogenase (MALATE-DEH-RXN)
   (S)-malate + NAD+ ⇌ oxaloacetate + NADH + H+  (cytosol)
   Genes: (FRACYDRAFT_275301 and FRACYDRAFT_287426) or (FRACYDRAFT_195398) or (FRACYDRAFT_239491) or (FRACYDRAFT_291625) or (FRACYDRAFT_287428) or (FRACYDRAFT_245629)

7. condensing enzyme (CITSYN-RXN)
   acetyl-CoA + H2O + oxaloacetate → citrate + CoA + H+  (cytosol)
   Genes: (FRACYDRAFT_224559) or (FRACYDRAFT_273692)

8. succinate dehydrogenase (SUCCINATE-DEHYDROGENASE-UBIQUINONE-RXN)
   a ubiquinone + succinate → a ubiquinol + fumarate  (cytosol)
   Genes: (FRACYDRAFT_227880 and FRACYDRAFT_287448) or (FRACYDRAFT_173934) or (FRACYDRAFT_237199) or (FRACYDRAFT_271472) or (FRACYDRAFT_196661)